(R)-mevalonate degradation in Tangfeifania diversioriginum

Class: Metabolic intermediate metabolism. Proteins placed by automatic annotation (unreviewed entries).

Sub-pathway: (S)-3-hydroxy-3-methylglutaryl-CoA from (R)-mevalonate
Step 1 of 1: hydroxymethylglutaryl-CoA reductase (EC 1.1.1.88). Genes: SAMN05444280_1196 (A0A1M6J5V5)
  (R)-mevalonate + 2 NAD(+) + CoA = (3S)-3-hydroxy-3-methylglutaryl-CoA + 2 NADH + 2 H(+) [RHEA:14833]
